AGORA2 Gardnerella vaginalis JCP7672: Fatty acid oxidation
Organism: Gardnerella vaginalis JCP7672
9 reactions and 1 gene.
Reactions are grouped by the subsystem they have in other AGORA2 strains.

- Acetyl-CoA + Butanoyl-CoA <-> 3-Oxohexanoyl-CoA + CoA in the cytoplasm. acetyl-CoA C-acyltransferase (butanoyl-CoA) (r) (EC 2.3.1.16), encoded by HMPREF1575_RS01575 or HMPREF1575_RS01575.
- Acetyl-CoA + Hexanoyl-CoA (n-C6:0CoA) <-> 3-Oxooctanoyl-CoA + CoA in the cytoplasm. acetyl-CoA C-acyltransferase (hexanoyl-CoA) (r) (EC 2.3.1.16), encoded by HMPREF1575_RS01575.
- Acetyl-CoA + Octanoyl-CoA (n-C8:0CoA) <-> 3-Oxodecanoyl-CoA + CoA in the cytoplasm. acetyl-CoA C-acyltransferase (octanoyl-CoA) (r) (EC 2.3.1.16), encoded by HMPREF1575_RS01575.
- Acetyl-CoA + Decanoyl-CoA (n-C10:0CoA) <-> 3-Oxododecanoyl-CoA + CoA in the cytoplasm. acetyl-CoA C-acyltransferase (decanoyl-CoA) (r) (EC 2.3.1.16), encoded by HMPREF1575_RS01575.
- Acetyl-CoA + Dodecanoyl-CoA (n-C12:0CoA) <-> 3-Oxotetradecanoyl-CoA + CoA in the cytoplasm. acetyl-CoA C-acyltransferase (dodecanoyl-CoA) (r) (EC 2.3.1.16), encoded by HMPREF1575_RS01575.
- Acetyl-CoA + Tetradecanoyl-CoA (n-C14:0CoA) <-> 3-oxopalmitoyl-CoA(4-) + CoA in the cytoplasm. acetyl-CoA C-acyltransferase (tetradecanoyl-CoA) (r) (EC 2.3.1.16), encoded by HMPREF1575_RS01575.
- acyl carrier protein + Acetyl-CoA <-> Acetyl-ACP + CoA in the cytoplasm. Acetyl Coenzyme A Acp Transacylase (EC 2.3.1.38), no gene assigned.
- acyl carrier protein + H+ + octadecanoate (n-C18:0) -> H2O + Octadecanoyl-ACP (n-C18:0ACP) in the cytoplasm. fatty-acyl-ACP hydrolase, reversed (EC 3.1.4.14), no gene assigned.
- acyl carrier protein + Malonyl-CoA <-> CoA + Malonyl-[acyl-carrier protein] in the cytoplasm. Malonyl Coenzyme A-Acp Transacylase (EC 2.3.1.85), no gene assigned.